Organism: Rattus norvegicus (translated from human by orthology)
Evidence: text mining, prediction, high-throughput screens or automatic expansion of pathway diagrams; not curated as such by hand

Text-mined or predicted regulation:
Transcription factors without a cited paper, each regulates transcription of [this gene product]: Fos, Gata2, Gata3, Spi1 [PAZAR, DoRothEA confidence D]; Myc [RegNetwork, TRED, DoRothEA confidence D]; Yy1 [ENCODE-proximal]

Target: Ndufb5
Identifier: D4A565